D-glycero-D-manno-heptose 7-phosphate biosynthesis in Dialister invisus DSM 15470

Class: Carbohydrate biosynthesis. Proteins placed by automatic annotation (unreviewed entries).

Sub-pathway: D-glycero-alpha-D-manno-heptose 7-phosphate and D-glycero-beta-D-manno-heptose 7-phosphate from sedoheptulose 7-phosphate
Step 1 of 1: D-sedoheptulose-7-phosphate isomerase (EC 5.3.1.28). Genes: gmhA (GCWU000321_00082, C9LL55)
  2 D-sedoheptulose 7-phosphate = D-glycero-alpha-D-manno-heptose 7-phosphate + D-glycero-beta-D-manno-heptose 7-phosphate [RHEA:27489]
